L-kynurenine degradation in Allostigmatella aurantiaca

Class: Amino-acid degradation. Proteins placed by automatic annotation (unreviewed entries).

Sub-pathway: L-alanine and anthranilate from L-kynurenine
Step 1 of 1: kynureninase (EC 3.7.1.3). Genes: kynU (SAMN05444354_101493, A0A1H7GSK8)
  3-hydroxy-L-kynurenine + H2O = 3-hydroxyanthranilate + L-alanine + H(+) [RHEA:25143]
  L-kynurenine + H2O = anthranilate + L-alanine + H(+) [RHEA:16813]
